L-cysteine biosynthesis in Amphiplicatus metriothermophilus

Class: Amino-acid biosynthesis. Proteins placed by automatic annotation (unreviewed entries).

Sub-pathway: L-cysteine from L-serine
Step 1 of 2: serine O-acetyltransferase (EC 2.3.1.30). Genes: SAMN06297382_1073 (A0A239PQP3)
  L-serine + acetyl-CoA = O-acetyl-L-serine + CoA [RHEA:24560]
